Acarbose and validamycin biosynthesis - Stieleria neptunia
KEGG pathway snep00525
Organism: Stieleria neptunia (Prokaryotes > Bacteria > Planctomycetota > Stieleria)
Derived from the reference map by orthology, which does not show that the pathway is active here.
Class: Metabolism > Biosynthesis of other secondary metabolites

Reactions
- D-Glucose 1-phosphate => dTDP-glucose. dTTP + D-Glucose 1-phosphate <=> Diphosphate + dTDP-glucose (R02328, EC 2.7.7.24). Catalysed by glucose-1-phosphate thymidylyltransferase: rmlA (Enr13x_18210), rmlA2 (Enr13x_30780).
- dTDP-glucose => dTDP-4-oxo-6-deoxy-D-glucose. dTDP-glucose <=> dTDP-4-oxo-6-deoxy-D-glucose + H2O (R06513, EC 4.2.1.46). Catalysed by dTDP-glucose 4,6-dehydratase: rffG_1 (Enr13x_18200), rffG_2 (Enr13x_30760).

Compounds on the reference map, across all species
D-Glucose 1-phosphate; dTDP-glucose; dTDP-4-amino-4,6-dideoxy-D-glucose; Acarbose; dTDP-4-oxo-6-deoxy-D-glucose; Validamycin A; 2-epi-5-epi-Valiolone; 2-epi-5-epi-Valiolone 7-phosphate; 5-epi-Valiolone 7-phosphate; 5-epi-Valiolone; 2-Keto-5-epi-valiolone; Valienone; Valienone 7-phosphate; Salbostatin; Cetoniacytone A; Validoxylamine A; alpha-D-Sedoheptulopyranose 7-phosphate; Acarbose 7IV-phosphate; 5-epi-Valiolol 7-phosphate; 1-epi-Valienol 7-phosphate; 1,7-Diphospho-1-epi-valienol; NDP-1-epi-valienol 7-phosphate; dTDP-acarviose-7-phosphate; 1-epi-Valienol 1-phosphate; NDP-1-epi-valienol; Salbostatin 6'-phosphate; Validamine 7-phosphate; Validone 7-phosphate; Validoxylamine A 7'-phosphate; 2-Amino-5-epi-valiolone; 2-Aminovalienone; Cetoniacytone B; Validamycin B; Valienol 1-phosphate; GDP-valienol; Valienol 7-phosphate

Related pathways
- Pentose phosphate pathway; Amino sugar and nucleotide sugar metabolism
